heme a biosynthesis

Organism: Oryza punctata
Source: OpunctataCyc enzyme list, placed on PMN pathways by enzyme name (computationally predicted pathway/genome database)

Identifier: PWY-7856
Pathway class: Heme Biosynthesis
Linked pathways: protoheme -> heme b biosynthesis II (oxygen-independent) -> heme b biosynthesis I (aerobic)
Evidence in the reference record: experimental

Reaction steps:
1. protoheme + (2E,6E)-farnesyl diphosphate + H2O => ferroheme o + diphosphate (EC 2.5.1.141; HEMEOSYN-RXN)
   enzyme: heme o biosynthesis, encoded by OPUNC01G18760
2. ferroheme o + H2O + an oxidized electron carrier => ferroheme i + a reduced two electron carrier (RXN-18428)
   enzyme: heme a synthase, encoded by OPUNC08G17230
3. ferroheme i + H2O + an oxidized electron carrier => hydroxyferroheme i + a reduced two electron carrier (RXN-18430)
   enzyme: heme a synthase, encoded by OPUNC08G17230
4. hydroxyferroheme i => ferroheme a + H2O (RXN-18431; spontaneous)

Genes (2): OPUNC01G18760, OPUNC08G17230
